Pathway: Glyoxylate and dicarboxylate metabolism - Spirosoma oryzicola
KEGG pathway soq00630
Organism: Spirosoma oryzicola (Prokaryotes > Bacteria > Bacteroidota > Spirosoma)
Projected from a reference pathway through KEGG orthologs, so not all of it need apply to this organism.
Class: Metabolism > Carbohydrate metabolism

Glyoxylate cycle (module M00012, partly present)
(1) Acetyl-CoA + Oxaloacetate <=> Citrate. Citrate + CoA <=> Acetyl-CoA + H2O + Oxaloacetate (R00351, EC 2.3.3.1). Catalysed by citrate synthase: LQ777_03385.
(2) Citrate <=> cis-Aconitate. Citrate <=> cis-Aconitate + H2O (R01325, EC 4.2.1.3). Catalysed by aconitate hydratase: LQ777_18815.
(3) cis-Aconitate <=> Isocitrate. Isocitrate <=> cis-Aconitate + H2O (R01900, EC 4.2.1.3). Catalysed by aconitate hydratase: LQ777_18815.
(4) Isocitrate => Glyoxylate. Reaction R00479. No gene is listed for this step.
(5) Acetyl-CoA + Glyoxylate => (S)-Malate. Reaction R00472 or R00473 then R10612. No gene is listed for this step.
(6) (S)-Malate <=> Oxaloacetate. (S)-Malate + NAD+ <=> Oxaloacetate + NADH + H+ (R00342, EC 1.1.1.37). Catalysed by malate dehydrogenase: mdh (LQ777_03505).

Propanoyl-CoA metabolism, propanoyl-CoA => succinyl-CoA (module M00741, partly present)
(1) Propanoyl-CoA => (S)-Methylmalonyl-CoA. ATP + Propanoyl-CoA + HCO3- <=> ADP + Orthophosphate + (S)-Methylmalonyl-CoA (R01859, EC 6.4.1.3). Catalysed by propionyl-CoA carboxylase beta subunit: LQ777_12405.
(2) (S)-Methylmalonyl-CoA => (R)-Methylmalonyl-CoA. (R)-Methylmalonyl-CoA <=> (S)-Methylmalonyl-CoA (R02765, EC 5.1.99.1). Catalysed by methylmalonyl-CoA/ethylmalonyl-CoA epimerase: mce (LQ777_17325).
(3) (R)-Methylmalonyl-CoA <=> Succinyl-CoA (R00833, EC 5.4.99.2). Catalysed by methylmalonyl-CoA mutase: scpA (LQ777_03720), LQ777_03725.

Further reactions
- Acetyl-CoA => Acetoacetyl-CoA. 2 Acetyl-CoA <=> CoA + Acetoacetyl-CoA (R00238, EC 2.3.1.9). Catalysed by acetyl-CoA C-acetyltransferase: LQ777_05355, LQ777_21425.
- (2S)-Ethylmalonyl-CoA <=> (2R)-Ethylmalonyl-CoA (R09979, EC 5.1.99.1). Catalysed by methylmalonyl-CoA/ethylmalonyl-CoA epimerase: mce.
- 2-Phosphoglycolate => Glycolate. 2-Phosphoglycolate + H2O <=> Glycolate + Orthophosphate (R01334, EC 3.1.3.18). Catalysed by phosphoglycolate phosphatase: LQ777_27080.
- Hydrogen peroxide => Oxygen. 2 Hydrogen peroxide <=> Oxygen + 2 H2O (R00009, EC 1.11.1.6). Catalysed by catalase: LQ777_16455, LQ777_16495.
- Glycine => L-Serine. 5,10-Methylenetetrahydrofolate + Glycine + H2O <=> Tetrahydrofolate + L-Serine (R00945, EC 2.1.2.1). Catalysed by glycine hydroxymethyltransferase: LQ777_02005.
- Hydroxypyruvate => D-Glycerate. D-Glycerate + NAD+ <=> Hydroxypyruvate + NADH + H+ (R01388, EC 1.1.1.29). Catalysed by glycerate dehydrogenase: LQ777_05645.
- Glycine => Ammonia. Glycine + Tetrahydrofolate + NAD+ <=> 5,10-Methylenetetrahydrofolate + Ammonia + CO2 + NADH + H+ (R01221, EC 1.4.1.27). Catalysed by glycine cleavage system P protein (glycine dehydrogenase): gcvP (LQ777_22460); dihydrolipoyl dehydrogenase: lpdA (LQ777_17265), lpdA (LQ777_22870); glycine cleavage system T protein (aminomethyltransferase): gcvT (LQ777_02995); glycine cleavage system H protein: gcvH (LQ777_03560).
- Glycolate <=> Glyoxylate. Glycolate + NAD+ <=> Glyoxylate + NADH + H+ (R00717, EC 1.1.1.29). Catalysed by glycerate dehydrogenase: LQ777_05645.
- L-Glutamate => L-Glutamine. ATP + L-Glutamate + Ammonia <=> ADP + Orthophosphate + L-Glutamine (R00253, EC 6.3.1.2). Catalysed by glutamine synthetase: LQ777_04025, LQ777_14875, LQ777_14880.
- Hydroxypyruvate <=> 2-Hydroxy-3-oxopropanoate (R01394, EC 5.3.1.22). Catalysed by hydroxypyruvate isomerase: LQ777_17380, LQ777_21620.
- D-Glycerate => 2-Phospho-D-glycerate. D-Glycerate + ATP <=> 2-Phospho-D-glycerate + ADP (R08572, EC 2.7.1.165). Catalysed by glycerate 2-kinase: LQ777_05640.
- Acetate => Acetyl-CoA. ATP + Acetate + CoA <=> AMP + Diphosphate + Acetyl-CoA (R00235, EC 6.2.1.1). Catalysed by acetyl-CoA synthetase: acs (LQ777_16405).
- 4-Hydroxy-2-oxoglutarate <=> Pyruvate + Glyoxylate (R00470, EC 4.1.3.42). Catalysed by 2-dehydro-3-deoxyphosphogluconate aldolase / (4S)-4-hydroxy-2-oxoglutarate aldolase: LQ777_08175, LQ777_17190.
- N-Formylderivatives => Formate. 10-Formyltetrahydrofolate + H2O <=> Formate + Tetrahydrofolate (R00944, EC 3.5.1.10). Catalysed by formyltetrahydrofolate deformylase: purU (LQ777_01395).
- N-Formylderivatives => Formate. L-Formylkynurenine + H2O <=> Formate + L-Kynurenine (R01959, EC 3.5.1.9). Catalysed by arylformamidase: LQ777_04900.

Modules complete in this genome
- Glycine cleavage system (M00621)
